Organism: Salipiger abyssi. Proteins placed by automatic annotation (unreviewed entries).

Sub-pathway: malonyl-CoA from acetyl-CoA
Step 1 of 1: biotin carboxylase (EC 6.3.4.14). Genes: Ga0080574_TMP956 (A0A1P8UPH6)
  N(6)-biotinyl-L-lysyl-[protein] + hydrogencarbonate + ATP = N(6)-carboxybiotinyl-L-lysyl-[protein] + ADP + phosphate + H(+) [RHEA:13501]
Step 1 of 1: acetyl-CoA carboxytransferase (EC 2.1.3.15). Genes: accD (Ga0080574_TMP2037, A0A1P8USJ8), accA (Ga0080574_TMP2634, A0A1P8UUD1)
  N(6)-carboxybiotinyl-L-lysyl-[protein] + acetyl-CoA = N(6)-biotinyl-L-lysyl-[protein] + malonyl-CoA [RHEA:54728]

Pathway: malonyl-CoA biosynthesis (lipid metabolism) in Salipiger abyssi.
